Protein biosynthesis > ribosome biogenesis > small ribosomal subunit (SSU) > SSU proteome > component RPS27a
Glycine max, MapMan bin assignment (PLAZA 5.0)

Identifier: 17.1.3.1.29
Parent bin: Protein biosynthesis > ribosome biogenesis > small ribosomal subunit (SSU) > SSU proteome

Genes assigned to this bin (4):
LOC100527579, LOC100527854, LOC100784307, LOC100785758
